Organism: Phragmitibacter flavus. Proteins placed by automatic annotation (unreviewed entries).

Member: glycine hydroxymethyltransferase (EC 2.1.2.1). Genes: rpiB (FEM03_00965, A0A5R8KK26)
  (6R)-5,10-methylene-5,6,7,8-tetrahydrofolate + glycine + H2O = (6S)-5,6,7,8-tetrahydrofolate + L-serine [RHEA:15481]
Member: methylenetetrahydrofolate reductase (NADH) (EC 1.5.1.54); methylenetetrahydrofolate reductase [NAD(P)H] (EC 1.5.1.20). Genes: metF (FEM03_19010, A0A5R8KA60), metF (FEM03_14165, A0A5R8KDD1)
  (6S)-5-methyl-5,6,7,8-tetrahydrofolate + NAD(+) = (6R)-5,10-methylene-5,6,7,8-tetrahydrofolate + NADH + H(+) [RHEA:19821]
Member: formate--tetrahydrofolate ligase (EC 6.3.4.3). Genes: fhs (FEM03_07735, A0A5R8KIG4)
  (6S)-5,6,7,8-tetrahydrofolate + formate + ATP = (6R)-10-formyltetrahydrofolate + ADP + phosphate [RHEA:20221]
Member: methylenetetrahydrofolate dehydrogenase (NADP(+)) (EC 1.5.1.5); methenyltetrahydrofolate cyclohydrolase (EC 3.5.4.9). Genes: folD (FEM03_07725, A0A5R8KGG9)
  (6R)-5,10-methylene-5,6,7,8-tetrahydrofolate + NADP(+) = (6R)-5,10-methenyltetrahydrofolate + NADPH [RHEA:22812]
  (6R)-5,10-methenyltetrahydrofolate + H2O = (6R)-10-formyltetrahydrofolate + H(+) [RHEA:23700]

Pathway: tetrahydrofolate interconversion (one-carbon metabolism) in Phragmitibacter flavus.
